Organism: Corynebacterium deserti GIMN1.010. Proteins placed by automatic annotation (unreviewed entries).

Sub-pathway: L-homoserine from L-aspartate
Step 1 of 3: aspartate kinase (EC 2.7.2.4). Genes: lysC (CDES_01365, A0A0M4CJV8)
  L-aspartate + ATP = 4-phospho-L-aspartate + ADP [RHEA:23776]
Step 2 of 3: aspartate-semialdehyde dehydrogenase (EC 1.2.1.11). Genes: asd (CDES_01370, A0A0M5II54)
  L-aspartate 4-semialdehyde + phosphate + NADP(+) = 4-phospho-L-aspartate + NADPH + H(+) [RHEA:24284]
Step 3 of 3: homoserine dehydrogenase (EC 1.1.1.3). Genes: hom (CDES_05790, A0A0M4CIW8)
  L-homoserine + NAD(+) = L-aspartate 4-semialdehyde + NADH + H(+) [RHEA:15757]
  L-homoserine + NADP(+) = L-aspartate 4-semialdehyde + NADPH + H(+) [RHEA:15761]

Sub-pathway: L-methionine from L-homocysteine (MetE route)
Step 1 of 1: 5-methyltetrahydropteroyltriglutamate--homocysteine S-methyltransferase (EC 2.1.1.14). Genes: metE (CDES_05510, A0A0M3Q9E6)
  5-methyltetrahydropteroyltri-L-glutamate + L-homocysteine = tetrahydropteroyltri-L-glutamate + L-methionine [RHEA:21196]

Sub-pathway: O-acetyl-L-homoserine from L-homoserine
Step 1 of 1: homoserine O-acetyltransferase (EC 2.3.1.31). Genes: metX (CDES_03340, A0A0M4CH70)
  L-homoserine + acetyl-CoA = O-acetyl-L-homoserine + CoA [RHEA:13701]

Pathway: L-methionine biosynthesis via de novo pathway (amino-acid biosynthesis) in Corynebacterium deserti GIMN1.010.
